# Coenzyme metabolism > molybdenum cofactor biosynthesis > molybdopterin biosynthesis > sulphurylase (CNX5)

Organism: Chenopodium quinoa
Source: MapMan bin assignment (PLAZA 5.0)

Genes assigned to this bin (2):
- LOC110720918 (adenylyltransferase and sulfurtransferase MOCS3-like)
- AUR62015838

Identifier: 7.1.2.1
Parent bin: Coenzyme metabolism > molybdenum cofactor biosynthesis > molybdopterin biosynthesis
